# Cobalamin transport and metabolism - Citrobacter tructae
KEGG pathway citz04980
Organism: Citrobacter tructae (Prokaryotes > Bacteria > Enterobacteria > Citrobacter)
Projected from a reference pathway through KEGG orthologs, so not all of it need apply to this organism.
Only part of this genome's gene assignments is listed here.
Class: Organismal Systems > Digestive system

Interactions and regulation (reference wiring, genes placed by orthology)
Key: -> activation, -| inhibition, => induced expression, =| repressed expression, --- binding, -+- dissociation, ..> indirect effect, -/- lost interaction, ... state change.
E4Z61_20200 [MMAB] -> Cob(II)alamin (binding/association)
Cobamide coenzyme -> scpA
Cobamide coenzyme --- meaB
meaB --- scpA

Genes
metH (E4Z61_15610): methionine synthase [K00548; EC 2.1.1.13]
E4Z61_20200: cob(I)yrinic acid a,c-diamide adenosyltransferase [K00798; EC 2.5.1.17]
scpA (E4Z61_20985): methylmalonyl-CoA mutase [K01847; EC 5.4.99.2]
meaB (E4Z61_20980): GTPase [K07588; EC 3.6.5.-]
